Purine metabolism - Austrofundulus limnaeus (annual killifish)
KEGG pathway alim00230
Organism: Austrofundulus limnaeus (annual killifish) (Eukaryotes > Animals > Fishes > other Teleostei)
Derived from the reference map by orthology, which does not show that the pathway is active here.
Class: Metabolism > Nucleotide metabolism

[De novo purine biosynthesis, PRPP + glutamine => IMP (module M00048, complete in this genome)]
Step 1: 5-Phospho-alpha-D-ribose 1-diphosphate + L-Glutamine => 5-Phosphoribosylamine. 5-Phosphoribosylamine + Diphosphate + L-Glutamate <=> L-Glutamine + 5-Phospho-alpha-D-ribose 1-diphosphate + H2O (R01072, EC 2.4.2.14). Catalysed by amidophosphoribosyltransferase: ppat (106534471).
Step 2: 5-Phosphoribosylamine => 5'-Phosphoribosylglycinamide. ATP + 5-Phosphoribosylamine + Glycine <=> ADP + Orthophosphate + 5'-Phosphoribosylglycinamide (R04144, EC 6.3.4.13). Catalysed by phosphoribosylamine--glycine ligase / phosphoribosylglycinamide formyltransferase / phosphoribosylformylglycinamidine cyclo-ligase: gart (106523921).
Step 3: 5'-Phosphoribosylglycinamide => 5'-Phosphoribosyl-N-formylglycinamide. 10-Formyltetrahydrofolate + 5'-Phosphoribosylglycinamide <=> Tetrahydrofolate + 5'-Phosphoribosyl-N-formylglycinamide (R04325, EC 2.1.2.2). Catalysed by phosphoribosylamine--glycine ligase / phosphoribosylglycinamide formyltransferase / phosphoribosylformylglycinamidine cyclo-ligase: gart.
Step 4: 5'-Phosphoribosyl-N-formylglycinamide => 2-(Formamido)-N1-(5'-phosphoribosyl)acetamidine. ATP + 5'-Phosphoribosyl-N-formylglycinamide + L-Glutamine + H2O <=> ADP + Orthophosphate + 2-(Formamido)-N1-(5'-phosphoribosyl)acetamidine + L-Glutamate (R04463, EC 6.3.5.3). Catalysed by phosphoribosylformylglycinamidine synthase: pfas (106525453).
Step 5: 2-(Formamido)-N1-(5'-phosphoribosyl)acetamidine => Aminoimidazole ribotide. ATP + 2-(Formamido)-N1-(5'-phosphoribosyl)acetamidine <=> ADP + Orthophosphate + Aminoimidazole ribotide (R04208, EC 6.3.3.1). Catalysed by phosphoribosylamine--glycine ligase / phosphoribosylglycinamide formyltransferase / phosphoribosylformylglycinamidine cyclo-ligase: gart.
Step 6: Aminoimidazole ribotide => 5-Carboxyamino-1-(5-phospho-D-ribosyl)imidazole. Reaction R07404. No gene is listed for this step.
Step 7: 5-Carboxyamino-1-(5-phospho-D-ribosyl)imidazole <=> 1-(5-Phospho-D-ribosyl)-5-amino-4-imidazolecarboxylate. Reaction R07405. No gene is listed for this step.
Alternative to steps 6-7: Aminoimidazole ribotide <=> 1-(5-Phospho-D-ribosyl)-5-amino-4-imidazolecarboxylate. 1-(5-Phospho-D-ribosyl)-5-amino-4-imidazolecarboxylate <=> Aminoimidazole ribotide + CO2 (R04209, EC 4.1.1.21). Catalysed by phosphoribosylaminoimidazole carboxylase / phosphoribosylaminoimidazole-succinocarboxamide synthase: paics (106534470).
Step 8: 1-(5-Phospho-D-ribosyl)-5-amino-4-imidazolecarboxylate <=> 1-(5'-Phosphoribosyl)-5-amino-4-(N-succinocarboxamide)-imidazole. ATP + 1-(5-Phospho-D-ribosyl)-5-amino-4-imidazolecarboxylate + L-Aspartate <=> ADP + Orthophosphate + 1-(5'-Phosphoribosyl)-5-amino-4-(N-succinocarboxamide)-imidazole (R04591, EC 6.3.2.6). Catalysed by phosphoribosylaminoimidazole carboxylase / phosphoribosylaminoimidazole-succinocarboxamide synthase: paics.
Step 9: 1-(5'-Phosphoribosyl)-5-amino-4-(N-succinocarboxamide)-imidazole <=> 1-(5'-Phosphoribosyl)-5-amino-4-imidazolecarboxamide. 1-(5'-Phosphoribosyl)-5-amino-4-(N-succinocarboxamide)-imidazole <=> Fumarate + 1-(5'-Phosphoribosyl)-5-amino-4-imidazolecarboxamide (R04559, EC 4.3.2.2). Catalysed by adenylosuccinate lyase: adsl (106516545).
Step 10: 1-(5'-Phosphoribosyl)-5-amino-4-imidazolecarboxamide => 1-(5'-Phosphoribosyl)-5-formamido-4-imidazolecarboxamide. 10-Formyltetrahydrofolate + 1-(5'-Phosphoribosyl)-5-amino-4-imidazolecarboxamide <=> Tetrahydrofolate + 1-(5'-Phosphoribosyl)-5-formamido-4-imidazolecarboxamide (R04560, EC 2.1.2.3). Catalysed by phosphoribosylaminoimidazolecarboxamide formyltransferase / IMP cyclohydrolase: atic (106513937).
Step 11: 1-(5'-Phosphoribosyl)-5-formamido-4-imidazolecarboxamide <=> IMP. IMP + H2O <=> 1-(5'-Phosphoribosyl)-5-formamido-4-imidazolecarboxamide (R01127, EC 3.5.4.10). Catalysed by phosphoribosylaminoimidazolecarboxamide formyltransferase / IMP cyclohydrolase: atic.

[Adenine ribonucleotide degradation, AMP => Urate (module M00958, complete in this genome)]
Step 1: AMP => IMP. AMP + H2O <=> IMP + Ammonia (R00181, EC 3.5.4.6). Catalysed by AMP deaminase: ampd1 (106518897), ampd2b (106525814), ampd3b (106529857), ampd3a (106531109), 106532017.
Step 2: IMP => Inosine. IMP + H2O <=> Inosine + Orthophosphate (R01126, EC 3.1.3.5). Catalysed by 5'-nucleotidase: nt5c2a (106515327), nt5c2b (106518794), 106519654, nt5c1bb (106525676), nt5c1aa (106526302), 106526683, nt5m (106527112), 106537327; 5'-nucleotidase: nt5e (106524222).
Step 3: From the substrate of step 1: AMP => Adenosine. AMP + H2O <=> Adenosine + Orthophosphate (R00183, EC 3.1.3.5). Catalysed by 5'-nucleotidase: nt5c2a, nt5c2b, 106519654, nt5c1bb, nt5c1aa, 106526683, nt5m, 106537327; 5'-nucleotidase: nt5e.
Step 4: Adenosine => Inosine. Adenosine + H2O <=> Inosine + Ammonia (R01560, EC 3.5.4.4). Catalysed by adenosine deaminase: ada (106531290); purine-nucleoside/S-methyl-5'-thioadenosine phosphorylase / adenosine deaminase: lacc1 (106517192); adenosine deaminase CECR1: ada2b (106514807), ada2a (106537066).
Step 5: Inosine <=> Hypoxanthine. Inosine + Orthophosphate <=> Hypoxanthine + alpha-D-Ribose 1-phosphate (R01863, EC 2.4.2.1). Catalysed by purine-nucleoside phosphorylase: pnp4a (106510859), 106510974, pnp6 (106520221), pnp5b (106520790), pnp4b (106536746); purine-nucleoside/S-methyl-5'-thioadenosine phosphorylase / adenosine deaminase: lacc1.
Step 6: Hypoxanthine => Xanthine. Hypoxanthine + NAD+ + H2O <=> Xanthine + NADH + H+ (R01768, EC 1.17.1.4). Catalysed by xanthine dehydrogenase/oxidase: xdh (106531265). Alternatively: Hypoxanthine + Oxygen + H2O <=> Xanthine + Hydrogen peroxide (R01769, EC 1.17.3.2). Catalysed by xanthine dehydrogenase/oxidase: xdh.
Step 7: Xanthine => Urate. Xanthine + NAD+ + H2O <=> Urate + NADH + H+ (R02103, EC 1.17.1.4). Catalysed by xanthine dehydrogenase/oxidase: xdh. Alternatively: Xanthine + H2O + Oxygen <=> Urate + Hydrogen peroxide (R02107, EC 1.17.3.2). Catalysed by xanthine dehydrogenase/oxidase: xdh.

[Purine degradation, xanthine => urea (module M00546, complete in this genome)]
Step 1: Xanthine => Urate. Reaction R02103 (xdh), as in step 7 of module M00958. Alternatively: Reaction R02107 (xdh), as in step 7 of module M00958.
Step 2: Urate => 5-Hydroxyisourate. Urate + Oxygen + H2O <=> 5-Hydroxyisourate + Hydrogen peroxide (R02106, EC 1.7.3.3). Catalysed by urate oxidase: uox (106511397).
Step 3: 5-Hydroxyisourate => 5-Hydroxy-2-oxo-4-ureido-2,5-dihydro-1H-imidazole-5-carboxylate. 5-Hydroxyisourate + H2O <=> 5-Hydroxy-2-oxo-4-ureido-2,5-dihydro-1H-imidazole-5-carboxylate (R06601, EC 3.5.2.17). Catalysed by 5-hydroxyisourate hydrolase: uraha (106513207), urahb (106523416).
Step 4: 5-Hydroxy-2-oxo-4-ureido-2,5-dihydro-1H-imidazole-5-carboxylate => (S)-Allantoin. 5-Hydroxy-2-oxo-4-ureido-2,5-dihydro-1H-imidazole-5-carboxylate <=> (S)-Allantoin + CO2 (R06604, EC 4.1.1.97). Catalysed by 2-oxo-4-hydroxy-4-carboxy-5-ureidoimidazoline decarboxylase: urad (106513434).
Step 5: (S)-Allantoin <=> Allantoate. (S)-Allantoin + H2O <=> Allantoate (R02425, EC 3.5.2.5). Catalysed by allantoinase: zgc:103559 (106519388).
Step 6: Allantoate <=> Urea. Allantoate + H2O <=> (S)-Ureidoglycolate + Urea (R02422, EC 3.5.3.4). Catalysed by allantoicase: allc (106528193).

[Adenine ribonucleotide biosynthesis, IMP => ADP,ATP (module M00049, complete in this genome)]
Step 1: IMP => N6-(1,2-Dicarboxyethyl)-AMP. GTP + IMP + L-Aspartate <=> GDP + Orthophosphate + N6-(1,2-Dicarboxyethyl)-AMP (R01135, EC 6.3.4.4). Catalysed by adenylosuccinate synthase: adss1 (106520024), adss2l (106523118), adss2 (106535428).
Step 2: N6-(1,2-Dicarboxyethyl)-AMP => AMP. N6-(1,2-Dicarboxyethyl)-AMP <=> Fumarate + AMP (R01083, EC 4.3.2.2). Catalysed by adenylosuccinate lyase: adsl.
Step 3: AMP <=> ADP. ATP + AMP <=> 2 ADP (R00127, EC 2.7.4.3). Catalysed by adenylate kinase: ak4 (106511185), ak1 (106511620), ak7b (106519977), ak5 (106520763), 106522421, ak8 (106527808), ak2 (106529143); adenylate kinase: ak6 (106534138); adenylate/nucleoside-diphosphate kinase: ak9 (106519767). Alternatively: Nucleoside triphosphate + AMP <=> NDP + ADP (R00333, EC 2.7.4.10). Catalysed by nucleoside-triphosphate--adenylate kinase: ak3 (106514572).
Step 4: ADP <=> ATP. ATP + NDP <=> ADP + Nucleoside triphosphate (R00331, EC 2.7.4.6). Catalysed by nucleoside-diphosphate kinase: nme3 (106516475), 106524395, nme6 (106525289), nme7 (106527999), 106528082, nme4 (106528168); adenylate/nucleoside-diphosphate kinase: ak9.

[Guanine ribonucleotide biosynthesis, IMP => GDP,GTP (module M00050, complete in this genome)]
Step 1: IMP => Xanthosine 5'-phosphate. IMP + NAD+ + H2O <=> Xanthosine 5'-phosphate + NADH + H+ (R01130, EC 1.1.1.205). Catalysed by IMP dehydrogenase: impdh2 (106513095), impdh1b (106514771), impdh1a (106520329).
Step 2: Xanthosine 5'-phosphate => GMP. ATP + Xanthosine 5'-phosphate + Ammonia <=> AMP + Diphosphate + GMP (R01230, EC 6.3.5.2). Catalysed by GMP synthase (glutamine-hydrolysing): gmps (106520616). Alternatively: ATP + Xanthosine 5'-phosphate + L-Glutamine + H2O <=> AMP + Diphosphate + GMP + L-Glutamate (R01231, EC 6.3.5.2). Catalysed by GMP synthase (glutamine-hydrolysing): gmps.
Step 3: GMP <=> GDP. ATP + GMP <=> ADP + GDP (R00332, EC 2.7.4.8). Catalysed by guanylate kinase: guk1b (106511733), guk1a (106533331).
Step 4: GDP <=> GTP. ATP + GDP <=> ADP + GTP (R00330, EC 2.7.4.6). Catalysed by nucleoside-diphosphate kinase: nme3, 106524395, nme6, nme7, 106528082, nme4; adenylate/nucleoside-diphosphate kinase: ak9.

[Guanine ribonucleotide degradation, GMP => Urate (module M00959, complete in this genome)]
Step 1: GMP => Guanosine. GMP + H2O <=> Guanosine + Orthophosphate (R01227, EC 3.1.3.5). Catalysed by 5'-nucleotidase: nt5c2a, nt5c2b, 106519654, nt5c1bb, nt5c1aa, 106526683, nt5m, 106537327; 5'-nucleotidase: nt5e.
Step 2: Guanosine <=> Guanine. Guanosine + Orthophosphate <=> Guanine + alpha-D-Ribose 1-phosphate (R02147, EC 2.4.2.1). Catalysed by purine-nucleoside phosphorylase: pnp4a, 106510974, pnp6, pnp5b, pnp4b; purine-nucleoside/S-methyl-5'-thioadenosine phosphorylase / adenosine deaminase: lacc1.
Step 3: Guanine => Xanthine. Guanine + H2O <=> Xanthine + Ammonia (R01676, EC 3.5.4.3). Catalysed by guanine deaminase: gda (106520450).
Step 4: Xanthine => Urate. Reaction R02103 (xdh), as in step 7 of module M00958. Alternatively: Reaction R02107 (xdh), as in step 7 of module M00958.

[Deoxyribonucleotide biosynthesis, ADP/GDP/CDP/UDP => dATP/dGTP/dCTP/dUTP (module M00053, complete in this genome)]
Step 1: ADP => dADP. dADP + Thioredoxin disulfide + H2O <=> Thioredoxin + ADP (R02017, EC 1.17.4.1). Catalysed by ribonucleoside-diphosphate reductase subunit M1: 106516384, 106527842; ribonucleoside-diphosphate reductase subunit M2: 106511294, rrm2b (106515853), rrm2 (106530776).
Step 2: dADP <=> dATP. ATP + dADP <=> ADP + dATP (R01137, EC 2.7.4.6). Catalysed by nucleoside-diphosphate kinase: nme3, 106524395, nme6, nme7, 106528082, nme4; adenylate/nucleoside-diphosphate kinase: ak9.
Step 3: New starting compound: GDP => dGDP. dGDP + Thioredoxin disulfide + H2O <=> GDP + Thioredoxin (R02019, EC 1.17.4.1). Catalysed by ribonucleoside-diphosphate reductase subunit M1: 106516384, 106527842; ribonucleoside-diphosphate reductase subunit M2: 106511294, rrm2b, rrm2.
Step 4: dGDP <=> dGTP. ATP + dGDP <=> ADP + dGTP (R01857, EC 2.7.4.6). Catalysed by nucleoside-diphosphate kinase: nme3, 106524395, nme6, nme7, 106528082, nme4; adenylate/nucleoside-diphosphate kinase: ak9.
Step 5: New starting compound: CDP => dCDP. dCDP + Thioredoxin disulfide + H2O <=> Thioredoxin + CDP (R02024, EC 1.17.4.1). Catalysed by ribonucleoside-diphosphate reductase subunit M1: 106516384, 106527842; ribonucleoside-diphosphate reductase subunit M2: 106511294, rrm2b, rrm2.
Step 6: dCDP => dCTP. ATP + dCDP <=> ADP + dCTP (R02326, EC 2.7.4.6). Catalysed by nucleoside-diphosphate kinase: nme3, 106524395, nme6, nme7, 106528082, nme4; adenylate/nucleoside-diphosphate kinase: ak9.
Step 7: New starting compound: UDP => dUDP. dUDP + Thioredoxin disulfide + H2O <=> Thioredoxin + UDP (R02018, EC 1.17.4.1). Catalysed by ribonucleoside-diphosphate reductase subunit M1: 106516384, 106527842; ribonucleoside-diphosphate reductase subunit M2: 106511294, rrm2b, rrm2.
Step 8: dUDP => dUTP. ATP + dUDP <=> ADP + dUTP (R02331, EC 2.7.4.6). Catalysed by nucleoside-diphosphate kinase: nme3, 106524395, nme6, nme7, 106528082, nme4; adenylate/nucleoside-diphosphate kinase: ak9.

[Further reactions]
D-Ribose 5-phosphate => 5-Phospho-alpha-D-ribose 1-diphosphate. ATP + D-Ribose 5-phosphate <=> AMP + 5-Phospho-alpha-D-ribose 1-diphosphate (R01049, EC 2.7.6.1). Catalysed by ribose-phosphate pyrophosphokinase: prps1b (106515951), prps2 (106525722).
1-(5'-Phosphoribosyl)-5-amino-4-imidazolecarboxamide <=> 5-Amino-4-imidazolecarboxyamide. 1-(5'-Phosphoribosyl)-5-amino-4-imidazolecarboxamide + Diphosphate <=> 5-Amino-4-imidazolecarboxyamide + 5-Phospho-alpha-D-ribose 1-diphosphate (R04378, EC 2.4.2.7). Catalysed by adenine phosphoribosyltransferase: aprt (106520624).
Hypoxanthine => IMP. IMP + Diphosphate <=> Hypoxanthine + 5-Phospho-alpha-D-ribose 1-diphosphate (R01132, EC 2.4.2.8). Catalysed by hypoxanthine phosphoribosyltransferase: hprt1l (106520303), hprt1 (106528855).
Adenine <=> Deoxyadenosine. Deoxyadenosine + Orthophosphate <=> Adenine + 2-Deoxy-D-ribose 1-phosphate (R02557, EC 2.4.2.1). Catalysed by purine-nucleoside phosphorylase: pnp4a, 106510974, pnp6, pnp5b, pnp4b.
Deoxyadenosine => dAMP. ATP + Deoxyadenosine <=> ADP + dAMP (R02089, EC 2.7.1.76). Catalysed by deoxycitidine/deoxyadenosine/deoxyguanosine kinase: 106511806, 106528779, dck (106531498).
dAMP <=> dADP. ATP + dAMP <=> ADP + dADP (R01547, EC 2.7.4.3). Catalysed by adenylate kinase: ak4, ak1, ak7b, ak5, 106522421, ak8, ak2; adenylate kinase: ak6; adenylate/nucleoside-diphosphate kinase: ak9.
dAMP <=> Deoxyadenosine. dAMP + H2O <=> Deoxyadenosine + Orthophosphate (R02088, EC 3.1.3.5, 3.1.3.89). Catalysed by 5'-nucleotidase: nt5c2a, nt5c2b, 106519654, nt5c1bb, nt5c1aa, 106526683, nt5m, 106537327; 5'-deoxynucleotidase: hddc2 (106520025); 5'-nucleotidase: nt5e.
Deoxyadenosine => Deoxyinosine. Deoxyadenosine + H2O <=> Deoxyinosine + Ammonia (R02556, EC 3.5.4.4). Catalysed by adenosine deaminase: ada; adenosine deaminase CECR1: ada2b, ada2a.
Deoxyinosine <=> Hypoxanthine. Deoxyinosine + Orthophosphate <=> Hypoxanthine + 2-Deoxy-D-ribose 1-phosphate (R02748, EC 2.4.2.1). Catalysed by purine-nucleoside phosphorylase: pnp4a, 106510974, pnp6, pnp5b, pnp4b.
Adenine => 8-Hydroxyadenine. Adenine + NAD+ + H2O <=> 8-Hydroxyadenine + NADH + H+ (R12987, EC 1.17.1.4). Catalysed by xanthine dehydrogenase/oxidase: xdh.
8-Hydroxyadenine => 2,8-Dihydroxyadenine. 8-Hydroxyadenine + NAD+ + H2O <=> 2,8-Dihydroxyadenine + NADH + H+ (R12988, EC 1.17.1.4). Catalysed by xanthine dehydrogenase/oxidase: xdh.
8-Hydroxyadenine => 2,8-Dihydroxyadenine. 8-Hydroxyadenine + H2O + Oxygen <=> 2,8-Dihydroxyadenine + Hydrogen peroxide (R12990, EC 1.17.3.2). Catalysed by xanthine dehydrogenase/oxidase: xdh.
Adenine => 8-Hydroxyadenine. Adenine + H2O + Oxygen <=> 8-Hydroxyadenine + Hydrogen peroxide (R12989, EC 1.17.3.2). Catalysed by xanthine dehydrogenase/oxidase: xdh.
AMP <=> Adenine. AMP + Diphosphate <=> Adenine + 5-Phospho-alpha-D-ribose 1-diphosphate (R00190, EC 2.4.2.7). Catalysed by adenine phosphoribosyltransferase: aprt.
Adenosine <=> AMP. ATP + Adenosine <=> ADP + AMP (R00185, EC 2.7.1.20). Catalysed by adenosine kinase: adkb (106517005), adka (106520712).
Adenosine <=> Adenine. Adenosine + Orthophosphate <=> Adenine + alpha-D-Ribose 1-phosphate (R01561, EC 2.4.2.1). Catalysed by purine-nucleoside phosphorylase: pnp4a, 106510974, pnp6, pnp5b, pnp4b; purine-nucleoside/S-methyl-5'-thioadenosine phosphorylase / adenosine deaminase: lacc1.
Xanthine => Xanthosine 5'-phosphate. Xanthosine 5'-phosphate + Diphosphate <=> Xanthine + 5-Phospho-alpha-D-ribose 1-diphosphate (R02142, EC 2.4.2.8). Catalysed by hypoxanthine phosphoribosyltransferase: hprt1l, hprt1.
Xanthosine 5'-phosphate => Xanthosine. Xanthosine 5'-phosphate + H2O <=> Xanthosine + Orthophosphate (R02719, EC 3.1.3.5). Catalysed by 5'-nucleotidase: nt5c2a, nt5c2b, 106519654, nt5c1bb, nt5c1aa, 106526683, nt5m, 106537327; 5'-nucleotidase: nt5e.
Xanthosine <=> Xanthine. Xanthosine + Orthophosphate <=> Xanthine + alpha-D-Ribose 1-phosphate (R02297, EC 2.4.2.1). Catalysed by purine-nucleoside phosphorylase: pnp4a, 106510974, pnp6, pnp5b, pnp4b.
ADP => AMP. ADP + H2O <=> AMP + Orthophosphate (R00122, EC 3.6.1.5). Catalysed by apyrase: entpd3 (106514236), entpd1 (106516616).
P1,P4-Bis(5'-adenosyl)tetraphosphate => ATP. P1,P4-Bis(5'-adenosyl)tetraphosphate + H2O <=> ATP + AMP (R00184, EC 3.6.1.17). Catalysed by bis(5'-nucleosidyl)-tetraphosphatase: nudt2 (106523571).
ATP => ADP. ATP + H2O <=> ADP + Orthophosphate (R00086, EC 3.6.1.15, 3.6.1.5, 3.6.1.-). Catalysed by adenosinetriphosphatase: entpd2 (106529423); apyrase: entpd3, entpd1; nucleoside-triphosphatase: ntpcr (106515863).
ATP => AMP. ATP + H2O <=> AMP + Diphosphate (R00087, EC 3.6.1.9). Catalysed by ectonucleotide pyrophosphatase/phosphodiesterase family member 1/3: enpp1 (106522645), 106530240.
ATP => 3',5'-Cyclic AMP. ATP <=> 3',5'-Cyclic AMP + Diphosphate (R00089, EC 4.6.1.1). Catalysed by adenylate cyclase 1: 106532267, 106533941; adenylate cyclase 2: adcy2a (106514248), adcy2b (106516755); adenylate cyclase 3: adcy3 (106520047), adcy3a (106530667); adenylate cyclase 4: 106527078; adenylate cyclase 6: 106524252, 106525241, adcy5 (106530128); adenylate cyclase 7: adcy7 (106527041); adenylate cyclase 8: adcy8 (106527219), si:ch211-132f19.7 (106531266); adenylate cyclase 9: adcy9b (106518708), 106532502.
3',5'-Cyclic AMP => AMP. 3',5'-Cyclic AMP + H2O <=> AMP (R00191, EC 3.1.4.17, 3.1.4.53). Catalysed by cAMP-specific phosphodiesterase 4: pde4ba (106516834), pde4a (106522713), pde4a (106528994), 106529619, 106534391, pde4d (106534957); cGMP-inhibited 3',5'-cyclic phosphodiesterase B: pde3b (106530880); dual 3',5'-cyclic-AMP and -GMP phosphodiesterase 11: pde11a (106512898), pde11al (106517763); calcium/calmodulin-dependent 3',5'-cyclic nucleotide phosphodiesterase: pde1b (106514724), pde1cb (106524532), 106537272, 106537366; cGMP-dependent 3',5'-cyclic phosphodiesterase: pde2a (106524386); high affinity cAMP-specific 3',5'-cyclic phosphodiesterase 7: pde7a (106513451), pde7b (106524892); high affinity cAMP-specific and IBMX-insensitive 3',5'-cyclic phosphodiesterase 8: 106511274, 106511544, 106532541, pde8a (106533978); cAMP and cAMP-inhibited cGMP 3',5'-cyclic phosphodiesterase 10: pde10a (106515936); cGMP-inhibited 3',5'-cyclic phosphodiesterase A: 106515495, 106523660.
GMP => IMP. IMP + Ammonia + NADP+ <=> GMP + NADPH + H+ (R01134, EC 1.7.1.7). Catalysed by GMP reductase: gmpr (106515844), gmpr2 (106536994).
Guanine => GMP. GMP + Diphosphate <=> Guanine + 5-Phospho-alpha-D-ribose 1-diphosphate (R01229, EC 2.4.2.8). Catalysed by hypoxanthine phosphoribosyltransferase: hprt1l, hprt1.
GDP => GMP. GDP + H2O <=> GMP + Orthophosphate (R00328, EC 3.6.1.5, 3.6.1.6). Catalysed by apyrase: entpd3, entpd1; ectonucleoside triphosphate diphosphohydrolase 5/6: entpd5a (106520746), entpd6 (106528449), 106535213; soluble calcium-activated nucleotidase 1: cant1a (106518670), cant1b (106521437); ectonucleoside triphosphate diphosphohydrolase 4: entpd4 (106520453).
dGTP => dGMP. dGTP + H2O <=> dGMP + Diphosphate (R01855, EC 3.6.1.-). Catalysed by XTP/dITP diphosphohydrolase: itpa (106533577).
dGMP <=> Deoxyguanosine. dGMP + H2O <=> Deoxyguanosine + Orthophosphate (R01968, EC 3.1.3.5, 3.1.3.89). Catalysed by 5'-nucleotidase: nt5c2a, nt5c2b, 106519654, nt5c1bb, nt5c1aa, 106526683, nt5m, 106537327; 5'-deoxynucleotidase: hddc2; 5'-nucleotidase: nt5e.
Deoxyguanosine <=> dGMP. ATP + Deoxyguanosine <=> ADP + dGMP (R01967, EC 2.7.1.113). Catalysed by deoxycitidine/deoxyadenosine/deoxyguanosine kinase: 106511806, 106528779, dck; deoxyguanosine kinase: dguok (106521660).
dGMP <=> dGDP. ATP + dGMP <=> ADP + dGDP (R02090, EC 2.7.4.8). Catalysed by guanylate kinase: guk1b, guk1a.
N6-Succino-2-amino-2'-deoxyadenylate => dZMP. N6-Succino-2-amino-2'-deoxyadenylate <=> dZMP + Fumarate (R12851, EC 4.3.2.2). Catalysed by adenylosuccinate lyase: adsl.
dZMP => dZDP. dZMP + ATP <=> dZDP + ADP (R12852, EC 2.7.4.8). Catalysed by guanylate kinase: guk1b, guk1a.
dZDP => dZTP. dZDP + ATP <=> dZTP + ADP (R12853, EC 2.7.4.6). Catalysed by nucleoside-diphosphate kinase: nme3, 106524395, nme6, nme7, 106528082, nme4.
Deoxyguanosine <=> Guanine. Deoxyguanosine + Orthophosphate <=> Guanine + 2-Deoxy-D-ribose 1-phosphate (R01969, EC 2.4.2.1). Catalysed by purine-nucleoside phosphorylase: pnp4a, 106510974, pnp6, pnp5b, pnp4b.
GTP => GDP. GTP + H2O <=> GDP + Orthophosphate (R00335, EC 3.6.1.5). Catalysed by apyrase: entpd3, entpd1.
GTP => GMP. GTP + H2O <=> GMP + Diphosphate (R00426, EC 3.6.1.9). Catalysed by ectonucleotide pyrophosphatase/phosphodiesterase family member 1/3: enpp1, 106530240.
Guanosine 3'-diphosphate 5'-triphosphate <=> Guanosine 3',5'-bis(diphosphate). Guanosine 3'-diphosphate 5'-triphosphate + H2O <=> Guanosine 3',5'-bis(diphosphate) + Orthophosphate (R03409, EC 3.6.1.11). Catalysed by exopolyphosphatase: prune1 (106532488).
Guanosine 3',5'-bis(diphosphate) <=> GDP. Guanosine 3',5'-bis(diphosphate) + H2O <=> GDP + Diphosphate (R00336, EC 3.1.7.2). Catalysed by guanosine-3',5'-bis(diphosphate) 3'-pyrophosphohydrolase: hddc3 (106526746).
GTP => 3',5'-Cyclic GMP. GTP <=> 3',5'-Cyclic GMP + Diphosphate (R00434, EC 4.6.1.1, 4.6.1.2). Catalysed by adenylate cyclase 1: 106532267, 106533941; adenylate cyclase 2: adcy2a, adcy2b; adenylate cyclase 3: adcy3, adcy3a; adenylate cyclase 4: 106527078; adenylate cyclase 6: 106524252, 106525241, adcy5; adenylate cyclase 7: adcy7; adenylate cyclase 8: adcy8, si:ch211-132f19.7; adenylate cyclase 9: adcy9b, 106532502; guanylate cyclase soluble subunit alpha: 106517183, gucy1a2 (106521477); guanylate cyclase soluble subunit beta: gucy1b1 (106535682); heat-stable enterotoxin receptor: gucy2ca (106520689), gucy2cb (106532355); guanylate cyclase 2D/E: 106534425; guanylate cyclase 2F: gc2 (106524455), gucy2f (106525641); atrial natriuretic peptide receptor 1: 106532490; atrial natriuretic peptide receptor 2: npr2 (106527639), 106536042; guanylate cyclase 2G: gucy2g (106535649).
3',5'-Cyclic GMP => GMP. 3',5'-Cyclic GMP + H2O <=> GMP (R01234, EC 3.1.4.17, 3.1.4.35). Catalysed by rod cGMP-specific 3',5'-cyclic phosphodiesterase subunit alpha: pde6a (106513617); cGMP-inhibited 3',5'-cyclic phosphodiesterase B: pde3b; dual 3',5'-cyclic-AMP and -GMP phosphodiesterase 11: pde11a, pde11al; calcium/calmodulin-dependent 3',5'-cyclic nucleotide phosphodiesterase: pde1b, pde1cb, 106537272, 106537366; rod cGMP-specific 3',5'-cyclic phosphodiesterase subunit beta: pde6b (106514534); cone cGMP-specific 3',5'-cyclic phosphodiesterase subunit alpha': pde6c (106516964); retinal rod rhodopsin-sensitive cGMP 3',5'-cyclic phosphodiesterase subunit delta: pde6d (106517308); retinal rod rhodopsin-sensitive cGMP 3',5'-cyclic phosphodiesterase subunit gamma: pde6ga (106528544), pde6gb (106529043); high affinity cGMP-specific 3',5'-cyclic phosphodiesterase 9: pde9ac (106515454), 106531236; cGMP-specific 3',5'-cyclic phosphodiesterase: pde5ab (106523898); cGMP-dependent 3',5'-cyclic phosphodiesterase: pde2a; cAMP and cAMP-inhibited cGMP 3',5'-cyclic phosphodiesterase 10: pde10a; cGMP-inhibited 3',5'-cyclic phosphodiesterase A: 106515495, 106523660.
GTP => P1,P4-Bis(5'-guanosyl) tetraphosphate. P1,P4-Bis(5'-guanosyl) tetraphosphate + H2O <=> GTP + GMP (R01232, EC 3.6.1.17). Catalysed by bis(5'-nucleosidyl)-tetraphosphatase: nudt2.
P1,P3-Bis(5'-adenosyl) triphosphate => ADP. P1,P3-Bis(5'-adenosyl) triphosphate + H2O <=> ADP + AMP (R00187, EC 3.6.1.29). Catalysed by ectonucleotide pyrophosphatase/phosphodiesterase family member 4: enpp4 (106519125).
ITP => IDP. ITP + H2O <=> IDP + Orthophosphate (R00719, EC 3.6.1.5). Catalysed by apyrase: entpd3, entpd1.
IDP <=> ITP. ATP + IDP <=> ADP + ITP (R00722, EC 2.7.4.6). Catalysed by nucleoside-diphosphate kinase: nme3, 106524395, nme6, nme7, 106528082, nme4; adenylate/nucleoside-diphosphate kinase: ak9.
ITP => IMP. ITP + H2O <=> IMP + Diphosphate (R00720, EC 3.6.1.66). Catalysed by XTP/dITP diphosphohydrolase: itpa.
IDP => IMP. IDP + H2O <=> IMP + Orthophosphate (R00961, EC 3.6.1.5, 3.6.1.6, 3.6.1.64). Catalysed by apyrase: entpd3, entpd1; ectonucleoside triphosphate diphosphohydrolase 5/6: entpd5a, entpd6, 106535213; soluble calcium-activated nucleotidase 1: cant1a, cant1b; ectonucleoside triphosphate diphosphohydrolase 4: entpd4; U8 snoRNA-decapping enzyme: zgc:103759 (106522994).
ADP-ribose => D-Ribose 5-phosphate. ADP-ribose + H2O <=> AMP + D-Ribose 5-phosphate (R01054, EC 3.6.1.13, 3.6.1.53). Catalysed by manganese-dependent ADP-ribose/CDP-alcohol diphosphatase: adprm (106531924); ADP-ribose diphosphatase / 8-oxo-dGDP phosphatase / ADP-D-ribose pyrophosphorylase: nudt5 (106524598); ADP-ribose diphosphatase: nudt9 (106516483).
alpha-D-Ribose 1-phosphate <=> D-Ribose 5-phosphate (R01057, EC 5.4.2.2, 5.4.2.7). Catalysed by phosphoglucomutase: pgm1 (106521640), 106529616; phosphoglucomutase / phosphopentomutase: pgm2 (106520929).
P1,P4-Bis(5'-xanthosyl) tetraphosphate => XTP. P1,P4-Bis(5'-xanthosyl) tetraphosphate + H2O <=> XTP + Xanthosine 5'-phosphate (R02805, EC 3.6.1.17). Catalysed by bis(5'-nucleosidyl)-tetraphosphatase: nudt2.
XTP => Xanthosine 5'-phosphate. XTP + H2O <=> Xanthosine 5'-phosphate + Diphosphate (R02720, EC 3.6.1.66). Catalysed by XTP/dITP diphosphohydrolase: itpa.
dIDP <=> dITP. ATP + dIDP <=> ADP + dITP (R03530, EC 2.7.4.6). Catalysed by nucleoside-diphosphate kinase: nme3, 106524395, nme6, nme7, 106528082, nme4; adenylate/nucleoside-diphosphate kinase: ak9.
dITP => 2'-Deoxyinosine 5'-phosphate. dITP + H2O <=> 2'-Deoxyinosine 5'-phosphate + Diphosphate (R03531, EC 3.6.1.66). Catalysed by XTP/dITP diphosphohydrolase: itpa.
dIDP => 2'-Deoxyinosine 5'-phosphate. dIDP + H2O <=> 2'-Deoxyinosine 5'-phosphate + Orthophosphate (R10235, EC 3.6.1.64). Catalysed by U8 snoRNA-decapping enzyme: zgc:103759.
Sulfate => Adenylyl sulfate. ATP + Sulfate <=> Diphosphate + Adenylyl sulfate (R00529, EC 2.7.7.4). Catalysed by 3'-phosphoadenosine 5'-phosphosulfate synthase: 106513475, papss1 (106517062).
Adenylyl sulfate => 3'-Phosphoadenylyl sulfate. ATP + Adenylyl sulfate <=> ADP + 3'-Phosphoadenylyl sulfate (R00509, EC 2.7.1.25). Catalysed by 3'-phosphoadenosine 5'-phosphosulfate synthase: 106513475, papss1.

[Modules complete in this genome]
De novo purine biosynthesis, PRPP + glutamine => IMP (M00048)
Adenine ribonucleotide biosynthesis, IMP => ADP,ATP (M00049)
Guanine ribonucleotide biosynthesis, IMP => GDP,GTP (M00050)
Deoxyribonucleotide biosynthesis, ADP/GDP/CDP/UDP => dATP/dGTP/dCTP/dUTP (M00053)
PRPP biosynthesis, ribose-5P => PRPP (M00005)
Purine degradation, xanthine => urea (M00546)
Guanine ribonucleotide degradation, GMP => Urate (M00959)
Adenine ribonucleotide degradation, AMP => Urate (M00958)
